Carbohydrate-active enzymes of one genome, by CAZy family (locus or protein name [GenBank protein]).
Glycoside Hydrolases (GH) in 5 proteins; GlycosylTransferases (GT) in 9 proteins; Carbohydrate Esterases (CE) in 1 proteins; Carbohydrate-Binding Modules (CBM) in 5 proteins

GH77 (1): SBV42_04400 [XPI21758.1]
GH171 (1): SBV42_01855 [XPI22269.1]
GHnc (1): SBV42_00180 [XPI21956.1]
GT5 (1): SBV42_01035 (GlgA) [XPI22119.1]
GT19 (1): SBV42_00865 (LpxB) [XPI22086.1]
GT28 (1): SBV42_01235 (MurG) [XPI22157.1]
GT30 (1): SBV42_05185 (WaaA) [XPI21901.1]
GT35 (1): SBV42_04495 [XPI21777.1]
GT44 (2): SBV42_04940 [XPI21860.1]; SBV42_04930 [XPI21858.1]
GT119 (2): SBV42_01240 (FtsW) [XPI22158.1]; SBV42_01440 [XPI22193.1]
CE11 (1): SBV42_02490 (LpxC) [XPI22384.1]
CBM48+GH13 (2): SBV42_03425 (GlgB) [XPI21579.1]; SBV42_04155 [XPI21712.1]
CBM50 (2): SBV42_02805 [XPI21464.1]; SBV42_01830 [XPI22265.1]
CBM50+CBM50 (1): SBV42_01245 [XPI22159.1]

Together, these records describe Chlamydia crocodili 18-14.